Pyridoxal 5'-phosphate biosynthesis in Marinithermofilum abyssi

Class: Cofactor biosynthesis. Proteins placed by automatic annotation (unreviewed entries).

Member: pyridoxal 5'-phosphate synthase (glutamine hydrolyzing) (EC 4.3.3.6). Genes: pdxS (GCM10011571_04170, A0A8J2VCE9)
  aldehydo-D-ribose 5-phosphate + D-glyceraldehyde 3-phosphate + L-glutamine = pyridoxal 5'-phosphate + L-glutamate + phosphate + 3 H2O + H(+) [RHEA:31507]
Member: pyridoxal 5'-phosphate synthase (glutamine hydrolyzing) (EC 4.3.3.6); glutaminase (EC 3.5.1.2). Genes: pdxT (GCM10011571_04180, A0A8J2YBQ1)
  aldehydo-D-ribose 5-phosphate + D-glyceraldehyde 3-phosphate + L-glutamine = pyridoxal 5'-phosphate + L-glutamate + phosphate + 3 H2O + H(+) [RHEA:31507]
  L-glutamine + H2O = L-glutamate + NH4(+) [RHEA:15889]
